MapMan bin: Solute transport > carrier-mediated transport > DMT superfamily > NST-TPT group > phosphometabolite transporter (TPT/PPT/GPT/XPT)
Species: Allium sativum
Database: MapMan bin assignment (PLAZA 5.0)
Identifier: 24.2.1.1.1
Parent bin: Solute transport > carrier-mediated transport > DMT superfamily > NST-TPT group

Genes assigned to this bin (9):
- Asa3G02384
- Asa5G00559
- Asa0G04220
- Asa0G04222
- Asa3G02816
- Asa0G05797
- Asa0G03011
- Asa5G03309
- Asa1G00536
